Pathway: Starch and sucrose metabolism - Gracilibacillus salitolerans
KEGG pathway grc00500
Organism: Gracilibacillus salitolerans (Prokaryotes > Bacteria > Bacilli > Gracilibacillus)
Genes are placed on KEGG's reference pathway by orthology. The organism may not use every step.
Class: Metabolism > Carbohydrate metabolism

Reactions
* D-Glucose 1-phosphate => UDP-glucose. UTP + D-Glucose 1-phosphate <=> Diphosphate + UDP-glucose (R00289, EC 2.7.7.9). Catalysed by UTP--glucose-1-phosphate uridylyltransferase: galU (GI584_20470).
* Starch => D-Glucose 1-phosphate. Starch + Orthophosphate <=> Amylose + D-Glucose 1-phosphate (R02111, EC 2.4.1.1). Catalysed by pullulanase: GI584_18295.
* D-Glucose 1-phosphate <=> D-Glucose 6-phosphate (R08639, EC 5.4.2.2). Catalysed by phosphoglucomutase: GI584_21220.
* D-Glucose => D-Glucose 6-phosphate. ATP + D-Glucose <=> ADP + D-Glucose 6-phosphate (R00299, EC 2.7.1.2). Catalysed by glucokinase: GI584_06300, GI584_05320, GI584_13135.
* D-Glucose 6-phosphate <=> D-Fructose 6-phosphate (R00771, EC 5.3.1.9). Catalysed by glucose-6-phosphate isomerase: GI584_09540.
* alpha,alpha'-Trehalose 6-phosphate => D-Glucose + D-Glucose 6-phosphate. H2O + alpha,alpha'-Trehalose 6-phosphate <=> D-Glucose + D-Glucose 6-phosphate (R00837, EC 3.2.1.93). Catalysed by trehalose-6-phosphate hydrolase: treC (GI584_22230).
* alpha,alpha-Trehalose => alpha,alpha'-Trehalose 6-phosphate. alpha,alpha-Trehalose + Protein N(pi)-phospho-L-histidine <=> alpha,alpha'-Trehalose 6-phosphate + Protein histidine (R02780, EC 2.7.1.201). Catalysed by sugar PTS system EIIA component: GI584_17855, GI584_07430; trehalose PTS system EIIBC or EIIBCA component: treB (GI584_22235).
* Cellobiose => D-Glucose. Cellobiose + H2O <=> 2 D-Glucose (R00306, EC 3.2.1.21). Catalysed by beta-glucosidase: bglX (GI584_05925), GI584_22350, GI584_06260, GI584_07960, GI584_19165; beta-glucosidase: GI584_07605.
* 6-Phospho-beta-D-glucosyl-(1,4)-D-glucose => D-Glucose 6-phosphate + D-Glucose. 6-Phospho-beta-D-glucosyl-(1,4)-D-glucose + H2O <=> D-Glucose + D-Glucose 6-phosphate (R00839, EC 3.2.1.86). Catalysed by 6-phospho-beta-glucosidase: ascB (GI584_02160), ascB (GI584_23220), ascB (GI584_23225).
* Cellulose => Cellodextrin. Cellulose + H2O <=> Cellulose + Cellodextrin (R11307, EC 3.2.1.4). Catalysed by endoglucanase: GI584_18185.
* Cellodextrin => Cellobiose + D-Glucose. Cellodextrin + (n-2) H2O <=> (n-2) D-Glucose + Cellobiose (R02887, EC 3.2.1.21). Catalysed by beta-glucosidase: bglX, GI584_22350, GI584_06260, GI584_07960, GI584_19165; beta-glucosidase: GI584_07605.
* Cellodextrin <=> Cellobiose (R11308, EC 3.2.1.4). Catalysed by endoglucanase: GI584_18185.
* Starch <=> Dextrin + Maltose (R02112, EC 3.2.1.133). Catalysed by cyclomaltodextrinase / maltogenic alpha-amylase / neopullulanase: GI584_17880.
* Maltose => D-Glucose. Maltose + H2O <=> 2 D-Glucose (R00028, EC 3.2.1.20). Catalysed by alpha-glucosidase: GI584_07765, GI584_15550.
* Maltose => Maltose 6'-phosphate. Protein N(pi)-phospho-L-histidine + Maltose <=> Protein histidine + Maltose 6'-phosphate (R04111, EC 2.7.1.208). Catalysed by sugar PTS system EIIA component: GI584_17855, GI584_07430.
* Dextrin => D-Glucose. Dextrin + H2O <=> D-Glucose + Dextrin (R01791, EC 3.2.1.10). Catalysed by oligo-1,6-glucosidase: GI584_22955.
* Starch <=> Cyclomaltodextrin (R11260, EC 2.4.1.19). Catalysed by cyclomaltodextrin glucanotransferase: GI584_17885.
* Cyclomaltodextrin => Maltodextrin. Cyclomaltodextrin + H2O <=> Maltodextrin (R03122, EC 3.2.1.54). Catalysed by cyclomaltodextrinase / maltogenic alpha-amylase / neopullulanase: GI584_17880.
* Maltodextrin => Maltose. Maltodextrin + H2O <=> Maltose (R11262, EC 3.2.1.133). Catalysed by cyclomaltodextrinase / maltogenic alpha-amylase / neopullulanase: GI584_17880.
* Sucrose => D-Glucose + D-Fructose. Sucrose + H2O <=> D-Fructose + D-Glucose (R00801, EC 3.2.1.10, 3.2.1.20, 3.2.1.26). Catalysed by oligo-1,6-glucosidase: GI584_22955; alpha-glucosidase: GI584_07765, GI584_15550; beta-fructofuranosidase: GI584_06230, GI584_19135, GI584_23460, GI584_09770.
* D-Fructose => D-Fructose 6-phosphate. ATP + D-Fructose <=> ADP + D-Fructose 6-phosphate (R00760, EC 2.7.1.4). Catalysed by fructokinase: GI584_19065, GI584_23455, GI584_07060.
* Sucrose 6-phosphate => D-Fructose + D-Glucose 6-phosphate. Sucrose 6-phosphate + H2O <=> D-Fructose + D-Glucose 6-phosphate (R03921, EC 3.2.1.26). Catalysed by beta-fructofuranosidase: GI584_06230, GI584_19135, GI584_23460, GI584_09770.
* Isomaltose => D-Glucose. Isomaltose + H2O <=> alpha-D-Glucose + D-Glucose (R01718, EC 3.2.1.10). Catalysed by oligo-1,6-glucosidase: GI584_22955.
* Sucrose => Levan + D-Glucose. D-Glucose + Levan <=> Sucrose + Levan (R05140, EC 2.4.1.10). Catalysed by levansucrase: GI584_03495.
* Levan <=> Levanbiose (R11311, EC 3.2.1.65). Catalysed by levanase: GI584_03490, GI584_19110.
* beta-D-Glucoside => D-Glucose. beta-D-Glucoside + H2O <=> D-Glucose + ROH (R03527, EC 3.2.1.21). Catalysed by beta-glucosidase: bglX, GI584_22350, GI584_06260, GI584_07960, GI584_19165; beta-glucosidase: GI584_07605.
